UDP-N-acetyl-alpha-D-glucosamine biosynthesis in Zymoseptoria tritici ST99CH_3D7

Class: Nucleotide-sugar biosynthesis. Proteins placed by automatic annotation (unreviewed entries).

Sub-pathway: N-acetyl-alpha-D-glucosamine 1-phosphate from alpha-D-glucosamine 6-phosphate (route I)
Step 1 of 2: glucosamine-phosphate N-acetyltransferase (EC 2.3.1.4). Genes: ZT3D7_G5756 (A0A1X7RT26)
  D-glucosamine 6-phosphate + acetyl-CoA = N-acetyl-D-glucosamine 6-phosphate + CoA + H(+) [RHEA:10292]
Step 2 of 2: phosphoacetylglucosamine mutase (EC 5.4.2.3). Genes: ZT3D7_G2325 (A0A1X7RIC8)
  N-acetyl-alpha-D-glucosamine 1-phosphate = N-acetyl-D-glucosamine 6-phosphate [RHEA:23804]

Sub-pathway: alpha-D-glucosamine 6-phosphate from D-fructose 6-phosphate
Step 1 of 1: glutamine--fructose-6-phosphate transaminase (isomerizing) (EC 2.6.1.16). Genes: ZT3D7_G7365 (A0A1X7RXP3)
  D-fructose 6-phosphate + L-glutamine = D-glucosamine 6-phosphate + L-glutamate [RHEA:13237]

Not placed at a step:
Other members. Genes: ZT3D7_G9723 (A0A1X7S4F7)
